Butanoate metabolism - Shewanella khirikhana
KEGG pathway skh00650
Organism: Shewanella khirikhana (Prokaryotes > Bacteria > other Gammaproteobacteria > Shewanella)
Derived from the reference map by orthology, which does not show that the pathway is active here.
Class: Metabolism > Carbohydrate metabolism

GABA (gamma-Aminobutyrate) shunt (module M00027, partly present)
Step 1: L-Glutamate => 4-Aminobutanoate. Reaction R00261. No gene is listed for this step.
Step 2: 4-Aminobutanoate <=> Succinate semialdehyde. 4-Aminobutanoate + 2-Oxoglutarate <=> Succinate semialdehyde + L-Glutamate (R01648, EC 2.6.1.19). Catalysed by 4-aminobutyrate aminotransferase / (S)-3-amino-2-methylpropionate transaminase / 5-aminovalerate transaminase: davT (STH12_02527).
Step 3: Succinate semialdehyde => Succinate. Succinate semialdehyde + NAD+ + H2O <=> Succinate + NADH + H+ (R00713, EC 1.2.1.16). Catalysed by succinate-semialdehyde dehydrogenase / glutarate-semialdehyde dehydrogenase: davD (STH12_02528). Alternatively: Succinate semialdehyde + NADP+ + H2O <=> Succinate + NADPH + H+ (R00714, EC 1.2.1.16, 1.2.1.79). Catalysed by succinate-semialdehyde dehydrogenase / glutarate-semialdehyde dehydrogenase: davD.

Ketone body biosynthesis, acetyl-CoA => acetoacetate/3-hydroxybutyrate/acetone (module M00088, partly present)
Step 1: Acetyl-CoA <=> Acetoacetyl-CoA. 2 Acetyl-CoA <=> CoA + Acetoacetyl-CoA (R00238, EC 2.3.1.9). Catalysed by acetyl-CoA C-acetyltransferase: thlA (STH12_00947).
Step 2: Acetoacetyl-CoA + Acetyl-CoA => (S)-3-Hydroxy-3-methylglutaryl-CoA. Reaction R01978. No gene is listed for this step.
Step 3: (S)-3-Hydroxy-3-methylglutaryl-CoA => Acetoacetate + Acetyl-CoA. (S)-3-Hydroxy-3-methylglutaryl-CoA <=> Acetyl-CoA + Acetoacetate (R01360, EC 4.1.3.4). Catalysed by hydroxymethylglutaryl-CoA lyase: yngG (STH12_00929).
Step 4: Acetoacetate <=> (R)-3-Hydroxybutanoate. (R)-3-Hydroxybutanoate + NAD+ <=> Acetoacetate + NADH + H+ (R01361, EC 1.1.1.30). Catalysed by 3-hydroxybutyrate dehydrogenase: bdhA_1 (STH12_03050).
Step 5: From the product of step 3: Acetoacetate => Acetone. Reaction R01366. No gene is listed for this step.

Further reactions
* Acetoacetate <=> Acetoacetyl-CoA. Succinyl-CoA + Acetoacetate <=> Succinate + Acetoacetyl-CoA (R00410, EC 2.8.3.5). Catalysed by 3-oxoacid CoA-transferase subunit A: scoA_1 (STH12_00928), scoA_2 (STH12_03049); 3-oxoacid CoA-transferase subunit B: scoB_1 (STH12_00927), scoB_2 (STH12_03048).
* Succinate <=> Fumarate. Quinone + Succinate <=> Hydroquinone + Fumarate (R02164, EC 1.3.5.1). Catalysed by succinate dehydrogenase flavoprotein subunit: frdA (STH12_03140); succinate dehydrogenase flavoprotein subunit: sdhA (STH12_01056); succinate dehydrogenase iron-sulfur subunit: sdhB (STH12_01057); succinate dehydrogenase cytochrome b subunit: sdhC (STH12_01054); succinate dehydrogenase membrane anchor subunit: sdhD (STH12_01055); succinate dehydrogenase iron-sulfur subunit: frdB (STH12_03139); succinate dehydrogenase subunit C: frdC_1 (STH12_03141), frdC_2 (STH12_03142).
* Fumarate <=> Succinate. Succinate + 2 Ferricytochrome c <=> Fumarate + 2 Ferrocytochrome c (R13137, EC 1.3.2.4). Catalysed by fumarate reductase (cytochrome): STH12_00145.
* Pyruvate => Acetyl-CoA. Acetyl-CoA + Formate <=> CoA + Pyruvate (R00212, EC 2.3.1.54). Catalysed by formate C-acetyltransferase: pflB (STH12_01140).
* Pyruvate => (S)-2-Acetolactate. (S)-2-Acetolactate + CO2 <=> 2 Pyruvate (R00226, EC 2.2.1.6). Catalysed by acetolactate synthase I/II/III large subunit: ilvI (STH12_01708), ilvG_1 (STH12_02101), ilvG_2 (STH12_03208); acetolactate synthase I/III small subunit: ilvH (STH12_01709); acetolactate synthase II small subunit: ilvM (STH12_03207).
* Butanal => Butanoyl-CoA. Butanal + CoA + NAD+ <=> Butanoyl-CoA + NADH + H+ (R01172, EC 1.2.1.10). Catalysed by acetaldehyde dehydrogenase / alcohol dehydrogenase: adhE (STH12_01370).
* Crotonoyl-CoA => Butanoyl-CoA. Butanoyl-CoA + NAD+ <=> Crotonoyl-CoA + NADH + H+ (R01171, EC 1.3.1.44). Catalysed by enoyl-[acyl-carrier protein] reductase / trans-2-enoyl-CoA reductase (NAD+): STH12_00797.
* Crotonoyl-CoA <=> (S)-3-Hydroxybutanoyl-CoA. (S)-3-Hydroxybutanoyl-CoA <=> Crotonoyl-CoA + H2O (R03026, EC 4.2.1.17). Catalysed by 3-hydroxyacyl-CoA dehydrogenase / enoyl-CoA hydratase / 3-hydroxybutyryl-CoA epimerase: fadJ (STH12_01904); 3-hydroxyacyl-CoA dehydrogenase / enoyl-CoA hydratase / 3-hydroxybutyryl-CoA epimerase / enoyl-CoA isomerase: fadB (STH12_03684).
* (S)-3-Hydroxybutanoyl-CoA <=> Acetoacetyl-CoA. (S)-3-Hydroxybutanoyl-CoA + NAD+ <=> Acetoacetyl-CoA + NADH + H+ (R01975, EC 1.1.1.35). Catalysed by 3-hydroxyacyl-CoA dehydrogenase / enoyl-CoA hydratase / 3-hydroxybutyryl-CoA epimerase: fadJ; 3-hydroxyacyl-CoA dehydrogenase / enoyl-CoA hydratase / 3-hydroxybutyryl-CoA epimerase / enoyl-CoA isomerase: fadB.
* (S)-3-Hydroxybutanoyl-CoA <=> (R)-3-Hydroxybutanoyl-CoA (R03276, EC 5.1.2.3). Catalysed by 3-hydroxyacyl-CoA dehydrogenase / enoyl-CoA hydratase / 3-hydroxybutyryl-CoA epimerase: fadJ; 3-hydroxyacyl-CoA dehydrogenase / enoyl-CoA hydratase / 3-hydroxybutyryl-CoA epimerase / enoyl-CoA isomerase: fadB.
* Glutaconyl-1-CoA => Crotonoyl-CoA. Glutaconyl-1-CoA <=> Crotonoyl-CoA + CO2 (R03028, EC 1.3.8.6, 7.2.4.5). Catalysed by carboxybiotin decarboxylase: gcdB (STH12_00600).
